Organism: Clostridium scatologenes. Proteins placed by automatic annotation (unreviewed entries).

Member: tRNA (guanine(46)-N(7))-methyltransferase (EC 2.1.1.33). Genes: trmB (CSCA_5111, A0A0E3GSK6)
  guanosine(46) in tRNA + S-adenosyl-L-methionine = N(7)-methylguanosine(46) in tRNA + S-adenosyl-L-homocysteine [RHEA:42708]

Pathway: N(7)-methylguanine-tRNA biosynthesis (trna modification) in Clostridium scatologenes.
